Pathway: Ribosome biogenesis in eukaryotes - Xanthomonas sacchari
KEGG pathway xsa03008
Organism: Xanthomonas sacchari (Prokaryotes > Bacteria > other Gammaproteobacteria > Xanthomonas)
Derived from the reference map by orthology, which does not show that the pathway is active here.
Class: Genetic Information Processing > Translation

Genes
* SB85_06550: ribonuclease 3 [K03685; EC 3.1.26.3]
* SB85_02665: oligoribonuclease [K13288; EC 3.1.-.-]
* SB85_14705: kinase [K07178; EC 2.7.11.1]
